Organism: Drechmeria coniospora. Proteins placed by automatic annotation (unreviewed entries).

Sub-pathway: prephenate from chorismate
Step 1 of 1: chorismate mutase (EC 5.4.99.5). Genes: DCS_00668 (A0A151GR46)
  chorismate = prephenate [RHEA:13897]

Pathway: prephenate biosynthesis (metabolic intermediate biosynthesis) in Drechmeria coniospora.
